One subsystem of EMBL GEMs Micromonospora echinospora DSM 43816, a genome-scale metabolic model of Micromonospora echinospora DSM 43816: 4 reactions and 4 genes.
The model file names no subsystems; reactions are grouped by the subsystem or pathway that their identifiers have in BiGG, VMH, KEGG or MetaCyc, so a group may be only a fragment of its pathway.

reaction | equation | compartment | EC | gene rule | PMID
D Fructose 1 phosphate D glyceraldehyde 3 phosphate lyase | D-Fructose 1-phosphate <=> Dihydroxyacetone phosphate + D-Glyceraldehyde | cytosol | 4.1.2.13 | WP_088983126.1 | -
Mannose 1 phosphate guanylyltransferase | GTP + H+ + D-Mannose 1-phosphate => GDP-D-mannose + Diphosphate | cytosol | 2.7.7.13 | WP_088985656.1 | -
L-rhamnose transport via proton symport | H+ [extracellular space] + L-Rhamnose [extracellular space] => H+ [cytosol] + L-Rhamnose [cytosol] | several | - | - | -
D sorbitol dehydrogenase  D fructose producing | NAD+ + D-Sorbitol => D-Fructose + H+ + NADH | cytosol | 1.1.1.15 | WP_088979933.1 or WP_088981621.1 | -

Subsystem: Fructose and mannose metabolism